A KEGG organism pathway
Organism: Microbacterium oxydans (Prokaryotes > Bacteria > Actinomycetota > Microbacterium)
The steps and any description are KEGG's general ones. This genome's genes are matched to them by orthology.

Reactions
- L-Tyrosine <=> 3-(4-Hydroxyphenyl)pyruvate. L-Tyrosine + 2-Oxoglutarate <=> 3-(4-Hydroxyphenyl)pyruvate + L-Glutamate (R00734, EC 2.6.1.1, 2.6.1.9). Catalysed by aspartate aminotransferase: CVS54_02967; histidinol-phosphate aminotransferase: hisC_1 (CVS54_01315), pat_1 (CVS54_02667), pat_2 (CVS54_03593).
- Prephenate => 3-(4-Hydroxyphenyl)pyruvate. Prephenate + NAD+ <=> 3-(4-Hydroxyphenyl)pyruvate + CO2 + NADH + H+ (R01728, EC 1.3.1.12). Catalysed by prephenate dehydrogenase: tyrA_2 (CVS54_01393).

This pathway is Novobiocin biosynthesis - Microbacterium oxydans.
KEGG pathway moy00401
Class: Metabolism > Biosynthesis of other secondary metabolites
